Pathway: Rheumatoid arthritis - Gracilinanus agilis (agile gracile opossum)
KEGG pathway gas05323
Organism: Gracilinanus agilis (agile gracile opossum) (Eukaryotes > Animals > Mammals > Didelphimorphia)
Genes are placed on KEGG's reference pathway by orthology. The organism may not use every step.
Class: Human Diseases > Immune disease

Interactions and regulation (reference wiring, genes placed by orthology):
CD80/CD86 activates CD28 and CTLA4.
VEGFA activates FLT1/123253770 [FLT1].
ANGPT1 binds TEK.
TLR2/TLR4 indirectly activates JUN/FOS.
TNFSF11 activates TNFRSF11A.

Genes:
123231298: procathepsin L-like [K01365; EC 3.4.22.15]
123231299: procathepsin L-like [K01365; EC 3.4.22.15]
123231300: procathepsin L-like [K01365; EC 3.4.22.15]
123235293: procathepsin L-like [K01365; EC 3.4.22.15]
123237346: procathepsin L-like [K01365; EC 3.4.22.15]
123237347: procathepsin L-like [K01365; EC 3.4.22.15]
123250639: procathepsin L-like [K01365; EC 3.4.22.15]
123254911: procathepsin L-like [K01365; EC 3.4.22.15]
123254913: procathepsin L-like [K01365; EC 3.4.22.15]
CTSK (123244279): cathepsin K [K01371; EC 3.4.22.38]
123238994: interstitial collagenase-like [K01388; EC 3.4.24.7]
123238995: stromelysin-1-like [K01394; EC 3.4.24.17]
ATP6V1H (123239030): V-type proton ATPase subunit H [K02144]
ATP6V1A (123239493): V-type proton ATPase catalytic subunit A [K02145; EC 7.1.2.2]
ATP6V0D2 (123231871): V-type proton ATPase subunit d 2 [K02146]
123232085: V-type H+-transporting ATPase subunit d [K02146]
ATP6V0D1 (123236795): V-type proton ATPase subunit d 1 [K02146]
ATP6V1B1 (123236664): V-type proton ATPase subunit B, kidney isoform [K02147]
ATP6V1B2 (123236969): V-type proton ATPase subunit B, brain isoform [K02147]
ATP6V1C2 (123237035): V-type proton ATPase subunit C 2 isoform X1 [K02148]
123239708: V-type H+-transporting ATPase subunit C [K02148]
ATP6V1C1 (123241001): V-type proton ATPase subunit C 1 [K02148]
123252548: V-type H+-transporting ATPase subunit C [K02148]
123254032: V-type H+-transporting ATPase subunit C [K02148]
ATP6V1D (123237724): V-type proton ATPase subunit D [K02149]
123234917: V-type H+-transporting ATPase subunit E [K02150]
ATP6V1E1 (123248936): V-type proton ATPase subunit E 1 [K02150]
123235715: V-type H+-transporting ATPase subunit F [K02151]
ATP6V1F (123249061): V-type proton ATPase subunit F [K02151]
ATP6V1G1 (123235398): V-type proton ATPase subunit G 1 isoform X1 [K02152]
ATP6V1G3 (123244660): V-type proton ATPase subunit G 3 [K02152]
ATP6V1G2 (123245106): V-type proton ATPase subunit G 2 isoform X1 [K02152]
ATP6V0E1 (123237490): V-type proton ATPase subunit e 1 [K02153]
ATP6V0E2 (123248622): V-type proton ATPase subunit e 2 [K02153]
ATP6V0A2 (123244599): V-type proton ATPase 116 kDa subunit a2 [K02154]
ATP6V0A1 (123245007): V-type proton ATPase 116 kDa subunit a1 [K02154]
ATP6V0A4 (123250345): V-type proton ATPase 116 kDa subunit a [K02154]
TCIRG1 (123250936): V-type proton ATPase 116 kDa subunit a3 [K02154]
ATP6V0C (123230870): V-type proton ATPase 16 kDa proteolipid subunit [K02155]
123241857: V-type H+-transporting ATPase 16kDa proteolipid subunit [K02155]
123251903: V-type H+-transporting ATPase 16kDa proteolipid subunit [K02155]
TNF (123245100): tumor necrosis factor [K03156]
LTB (123245099): lymphotoxin-beta [K03157]
ATP6V0B (123243999): V-type proton ATPase 21 kDa proteolipid subunit isoform X1 [K03661]
123236538: V-type H+-transporting ATPase S1 subunit [K03662]
123240974: V-type H+-transporting ATPase S1 subunit [K03662]
123249635: V-type H+-transporting ATPase S1 subunit [K03662]
123249834: V-type H+-transporting ATPase S1 subunit [K03662]
ATP6AP1 (123254020): V-type proton ATPase subunit S1 [K03662]
FOS (123237804): proto-oncogene c-Fos [K04379]
IL1A (123236271): interleukin-1 alpha [K04383]
JUN (123247656): transcription factor AP-1 isoform X1 [K04448]
IL1B (123234542): interleukin-1 beta [K04519]
IFNG (123250180): interferon gamma [K04687]
FLT1 (123241274): vascular endothelial growth factor receptor 1 [K05096; EC 2.7.10.1]
123253770: vascular endothelial growth factor receptor kdr-like [K05096; EC 2.7.10.1]
TEK (123234658): angiopoietin-1 receptor [K05121; EC 2.7.10.1]
TNFRSF11A (123252984): tumor necrosis factor receptor superfamily member 11A [K05147]
PTH (123251438): parathyroid hormone [K05261]
IL6 (123255152): interleukin-6 [K05405]
123246767: C-C motif chemokine 3-like [K05408]
123247328: C-C motif chemokine 4-like isoform X1 [K05408]
123247346: C-C motif chemokine 3-like 1 [K05408]
123247694: C-C motif chemokine 4-like [K05408]
CD80 (123241555): T-lymphocyte activation antigen CD80 [K05412]
CD86 (123241544): T-lymphocyte activation antigen CD86 [K05413]
IL23A (123250206): interleukin-23 subunit alpha [K05426]
IL15 (123251407): interleukin-15 [K05433]
VEGFA (123246427): vascular endothelial growth factor A [K05448]
CSF1 (123246710): macrophage colony-stimulating factor 1 [K05453]
ANGPT1 (123255219): angiopoietin-1 [K05465]
TNFSF11 (123240037): tumor necrosis factor ligand superfamily member 11 [K05473]
TNFSF13 (123244701): tumor necrosis factor ligand superfamily member 13 isoform X1 [K05475]
TNFSF13B (123239856): tumor necrosis factor ligand superfamily member 13B [K05476]
123239045: interleukin-18-like [K05482]
123240473: interleukin-18-like [K05482]
123241363: interleukin-18-like [K05482]
IL17A (123247589): interleukin-17A [K05489]
123251660: LOW QUALITY PROTEIN: growth-regulated alpha protein-like [K05505]
123251794: permeability factor 2-like [K05506]
ITGAL (123249604): LOW QUALITY PROTEIN: integrin alpha-L [K05718]
ITGB2 (123247645): integrin beta-2 [K06464]
CD28 (123241905): T-cell-specific surface glycoprotein CD28 [K06470]
CTLA4 (123240096): cytotoxic T-lymphocyte protein 4 [K06538]
123245189: H-2 class II histocompatibility antigen, E-S beta chain-like [K06752]
123245190: mamu class II histocompatibility antigen, DR alpha chain-like [K06752]
123245191: H-2 class II histocompatibility antigen, A-U alpha chain-like [K06752]
123245192: RLA class II histocompatibility antigen, DP alpha-1 chain-like [K06752]
123245340: HLA class II histocompatibility antigen, DM alpha chain isoform X1 [K06752]
123245626: H-2 class II histocompatibility antigen, E-S beta chain-like isoform X1 [K06752]
123245629: H-2 class II histocompatibility antigen, E-S beta chain-like [K06752]
123246365: H-2 class II histocompatibility antigen, A-R alpha chain-like [K06752]
123246408: LOW QUALITY PROTEIN: DLA class II histocompatibility antigen, DR-1 beta chain-like [K06752]
123246413: H-2 class II histocompatibility antigen, E-S beta chain-like [K06752]
123246951: HLA class II histocompatibility antigen, DM beta chain [K06752]
123256290: LOW QUALITY PROTEIN: HLA class II histocompatibility antigen, DR beta 4 chain-like [K06752]
123252152: interleukin-8-like [K10030]
CXCL12 (123232986): stromal cell-derived factor 1 [K10031]
TLR2 (123251496): toll-like receptor 2 isoform X1 [K10159]
TLR4 (123235393): toll-like receptor 4 [K10160]
123246769: C-C motif chemokine 5-like [K12499]
TGFB1 (123256028): transforming growth factor beta-1 proprotein [K13375]
TGFB2 (123247856): transforming growth factor beta-2 proprotein [K13376]
TGFB3 (123235863): transforming growth factor beta-3 proprotein [K13377]
ACP5 (123232074): tartrate-resistant acid phosphatase type 5 isoform X1 [K14379; EC 3.1.3.2]
CCL20 (123255177): C-C motif chemokine 20 [K14625]
